263819.5 (emmamglass/ProbioticsAndWomensHealth): Reactions with no subsystem
Organism: Yersinia aleksiciae
116 reactions and 180 genes.
The model names genes by KEGG entries, such as sxy:BE24_13110. These are probably homologs, not this organism's own genes.

reaction | equation | compartment | EC | gene rule | PMID
N-Acetylmuramoyl-Ala amidohydrolase | N-Acetylmuramoyl-Ala + H2O <-> N-Acetyl-D-muramoate + L-Alanine | cytosol | 3.5.1.28 | sxy:BE24_13110 or hadh:FRZ61_11550 or roc:HF520_02550 or yak:ACZ76_11125 or cth:Cthe_0605 or pod:PODO_27055 or ymo:HRD69_15780 or rsn:RSPO_m00622 or srq:SR187_6300 or jeh:EJN90_06415 or yak:ACZ76_04770 or cpo:COPRO5265_1143 | -
Protein biosynthesis | 0.5 L-Alanine + 0.25 L-Arginine + 0.5 L-Asparagine + 0.5 L-Aspartate + 0.05 L-Cysteine + 0.25 L-Glutamine + 0.5 L-Glutamate + 0.5 Glycine + 0.05 L-Histidine + 0.5 L-Isoleucine + 0.5 L-Leucine + 0.5 L-Lysine + 0.25 L-Methionine + 0.5 L-Phenylalanine + 0.25 L-Proline + 0.5 L-Serine + 0.5 L-Threonine + 0.05 L-Tryptophan + 0.25 L-Tyrosine + 0.5 L-Valine + H2O + 20 ATP -> Protein biosynthesis + 20 ADP + 20 Phosphate | cytosol | - | - | -
Biomass Reaction | 0.4 Protein biosynthesis + 0.15 RNA transcription + 0.05 DNA replication + 0.05 Lipid + 0.2 Cell Wall polymer + 0.2 Cofactor Pool + 20 H2O + 20 ATP -> Biomass + 20 ADP + 20 Phosphate | cytosol | - | - | -
NADH:(quinone-acceptor) oxidoreductase | Vitamin K + NADH + H+ <-> Reduced Vitamin K + NAD | cytosol | 1.6.5.2 | meth:MBMB1_1731 or yak:ACZ76_00845 or esj:SJ05684_b55300 or cvi:CV_0290 or dgi:Desgi_2643 or yak:ACZ76_00435 or dat:HRM2_16600 | -
6-Phospho-Beta-D-Glucosyl-(1->4)-D-Glucose 6-Phosphoglucohydrolase | cellobiose 6-phoshate + H2O <-> beta-D-Glucose + beta-D-Glucose 6-phosphate | cytosol | 3.2.1.86 | yef:FORC2_2125 or yak:ACZ76_15910 or yak:ACZ76_17530 or yak:ACZ76_04225 or yak:ACZ76_07955 or yak:ACZ76_02880 | -
CTP:tRNA cytidylyltransferase | CTP + tRNA with a 3' cytidine <-> tRNA with a 3' CC + PPi + H+ | cytosol | 2.7.7.72 | yak:ACZ76_06280 or rgn:RGna_10580 | -
ATP:tRNA adenylyltransferase | tRNA with a 3' CC + ATP <-> tRNA with a 3' CCA end + PPi + H+ | cytosol | 2.7.7.72 | yak:ACZ76_06280 or rgn:RGna_10580 | -
tRNA-guanine:queuine tRNA-ribosyltransferase | Base Q + tRNA guanine <-> tRNA queuine + Guanine | cytosol | 2.4.2.29 | psf:PSE_3210 or yak:ACZ76_13855 | -
O3-Acetyl-L-serine acetate-lyase (adding hydrogen sulfide) | H2S2O3 + O-Acetyl-L-serine + trdrd <-> Acetate + Sulfite + L-Cysteine + trdox + H+ | cytosol | 2.5.1.47, 2.5.1.49 | mgy:MGMSRv2__0393 or pfla:Pflav_073950 or yak:ACZ76_03155 or yak:ACZ76_14055 or chel:AL346_18105 or yak:ACZ76_00440 | -
Citrate Oxaloacetate-Lyase (Forming Acetate From The Pro-S Carboxymethyl Group Of Citrate) | Citrate <-> Oxaloacetate + Acetate | cytosol | 4.1.3.6 | yak:ACZ76_01340 or yak:ACZ76_01335 or yak:ACZ76_01345 | -
Acetate:citrate-(pro-3S)-lyase(thiol-form) ligase (AMP-forming) | Citrate (pro-3S)-lyase (thiol form) + ATP + Acetate <-> Citrate (pro-3S)-lyase (acetyl form) + PPi + AMP + H+ | cytosol | 6.2.1.22 | yak:ACZ76_01350 | -
acetate:[acyl-carrier-protein] ligase (AMP-forming) | ATP + Acetate + ACP <-> PPi + AMP + H+ + Acetyl-ACP | cytosol | 6.2.1.35 | - | -
Hydrogen Sulfide Nadp Oxidoreductase | 3 H2O + NADP + H2S <-> NADPH + 5 H+ + Sulfite | cytosol | - | bson:S101395_03529 or yak:ACZ76_12880 or yak:ACZ76_12875 or myn:MyAD_09990 | -
O-Succinylhomoserine (Thiol)-Lyase | L-Cysteine + O-Succinyl-L-homoserine -> Succinate + H+ + Cystathionine | cytosol | 2.5.1.48 | yak:ACZ76_09670 | -
Cystathionine beta-synthase | L-Serine + Homocysteine <-> H2O + Cystathionine | cytosol | 4.2.1.22 | - | -
Aconitate Hydratase, Glyoxysome | Citrate <-> Isocitrate | cytosol | 4.2.1.3 | hyf:DTO96_101282 or ymo:HRD69_15285 or yak:ACZ76_12625 | -
Alpha-Amylase, Amy3, Putative / 1,4-Alpha-D-Glucan Glucanohydrolase, Putative | Starch <-> Dextrin | cytosol | 3.2.1.1 | yak:ACZ76_08570 or yak:ACZ76_00750 | -
ATP:adenylylsulfate 3'-phosphotransferase | Adenylylselenate + ATP <-> 3'-Phosphoadenylylselenate + ADP + H+ | cytosol | 2.7.1.25 | rpt:Rpal_0824 or rpe:RPE_1761 or alus:STSP2_00020 or nio:NITINOP_1277 or ksc:CD178_02331 or yak:ACZ76_12920 | -
Fructokinase | ATP + D-Fructose <-> ADP + H+ + D-fructose-6-phosphate | cytosol | 2.7.1.1, 2.7.1.4 | micg:GJV80_01630 or yak:ACZ76_13785 | -
Pled | 2 GTP <-> cdiGMP + 2 PPi + 2 H+ | cytosol | 2.7.7.65 | acp:A2cp1_2585 or slim:SCL_2518 or ank:AnaeK_3557 or kst:KSMBR1_1896 or afw:Anae109_2257 or mpy:Mpsy_1340 or mpy:Mpsy_3013 or boj:CBF45_03280 or pgo:FSB84_16470 or rpod:E0E05_07375 or mev:Metev_1159 or masy:DPH57_02170 or pprf:DPRO_1663 or gen:GM3709_847 or tjr:TherJR_1765 or sua:Saut_0637 or cap:CLDAP_13880 or aar:Acear_0873 or cpaf:C6V80_04745 or dba:Dbac_1483 or bbar:RHAL1_02236 or nim:W01_15340 or mbu:Mbur_2108 or masw:AM586_12005 or swo:Swol_0600 or htq:FRZ44_16180 | -
Phosphodiesterase (Misleading) | H2O + cdiGMP <-> 5'-Phosphoguanylyl(3'->5')guanosine + H+ | cytosol | 3.1.4.52 | vas:GT360_09370 or fau:Fraau_0706 or elh:ETEC_4447 or esc:Entcl_0775 or keu:S101446_02025 or eun:UMNK88_pEnt24 or vcz:VAB027_2299 or lbq:CKQ53_14005 or vcl:VCLMA_A1440 or elr:ECO55CA74_02000 | -
Cyanoglycoside glucohydrolase | Cyanoglycoside + H2O <-> Cyanohydrin + D-Glucose | cytosol | 3.2.1.21 | noa:BKM31_32915 or now:GBF35_11770 | -
B-Galactosidase | Galactose + D-Glucose -> LACT + H2O | cytosol | 3.2.1.108, 3.2.1.23 | yak:ACZ76_01215 or vbh:CMV30_06060 or sphe:GFH32_12385 or grc:GI584_08315 | -
Nicotinate Nucleotide Pyrophosphate Phosphoribosyltransferase Carboxylating | 3 Quinolinate + H+ + 5 PRPP -> 13 CO + 3 Nicotinate ribonucleotide + 6 PPi | cytosol | - | yak:ACZ76_12560 | -
Histidinol dehydrogenase | H2O + 2 NAD + L-Histidinol <-> 2 NADH + 3 H+ + L-Histidine | cytosol | 1.1.1.23 | yak:ACZ76_01840 | -
UDP-N-acetyl-D-glucosamine:protein-O-beta-N-acetyl-D-glucosaminyl transferase | [Protein]-L-serine + UDP-N-acetylglucosamine <-> [Protein]-3-O-(N-acetyl-D-glucosaminyl)-L-serine + UDP | cytosol | 2.4.1.255 | bgm:CAL15_08045 or cyt:cce_2852 or dfs:HGD76_03640 or bfz:BAU07_15440 | -
(S)-2-Acetolactate pyruvate-lyase (carboxylating) | 2-Hydroxyethyl-ThPP + Pyruvate <-> TPP + (2S)-2-hydroxy-2-methyl-3-oxobutanoate | cytosol | 2.2.1.6 | yak:ACZ76_09920 or rub:GBA63_11955 or yep:YE105_C0777 or ysi:BF17_13415 or yak:ACZ76_09925 or yen:YE0659 or yak:ACZ76_10900 or cnt:JT31_20490 | -
(S)-2-Aceto-2-hydroxybutanoate pyruvate-lyase (carboxylating) | 2-Oxobutyrate + 2-Hydroxyethyl-ThPP <-> 2-Aceto-2-hydroxybutanoate + TPP | cytosol | 2.2.1.6 | yak:ACZ76_09920 or rub:GBA63_11955 or yep:YE105_C0777 or ysi:BF17_13415 or yak:ACZ76_09925 or yen:YE0659 or yak:ACZ76_10900 or cnt:JT31_20490 | -
2-Acetolactate pyruvate-lyase (carboxylating) | Pyruvate + 2-Hydroxyethyl-ThPP <-> TPP + ALCTT | cytosol | 2.2.1.6 | yak:ACZ76_09920 or rub:GBA63_11955 or yep:YE105_C0777 or ysi:BF17_13415 or yen:YE0659 or yak:ACZ76_10900 or cnt:JT31_20490 | -
ethanol:quinone oxidoreductase | Ethanol + Q <-> Acetaldehyde + QH2 | cytosol | 1.1.5.5 | palh:B1H58_09545 | -
Methanol Hydrogen Peroxide Oxidoreductase | H2O2 + Methanol -> Formaldehyde + 2 H2O | cytosol | 1.11.1.21, 1.11.1.6, 1.11.1.7 | yak:ACZ76_15665 | -
3'(2'),5'-BISPHOSPHATE-NUCLEOTIDASE-RXN | Adenosine 3-5-bisphosphate + H2O -> Phosphate + AMP | cytosol | 3.1.3.7 | yak:ACZ76_11250 or kst:KSMBR1_2007 or ymo:HRD69_15185 or dat:HRM2_10850 | -
(5-L-Glutamyl)-Peptide:Se-Methylselenocysteine 5-Glutamyltransferase | Se-Methylselenocysteine + (5-L-Glutamyl)-peptide <-> 5-L-Glutamyl-Se-methylselenocysteine + Peptide | cytosol | 2.3.2.2 | yak:ACZ76_13835 | -
gamma-glutamyltranspeptidase family protein | Leukotriene C4 + H2O <-> LTD4 + 2-Aminoglutaric acid | cytosol | 2.3.2.2 | yak:ACZ76_13835 | -
Gamma Glutamyl Beta Aminopropiononitrile Amidohydrolase | 2-Aminoglutaric acid + H+ + L-3-Cyanoalanine -> gamma-Glutamyl-3-aminopropiononitrile + H2O + CO2 | cytosol | - | yak:ACZ76_13835 | -
[enzyme]-S-sulfanylcysteine:tRNA-uridine sulfurtransferase(ATP-hydrolysing) | tRNA uridine + C15812 + ATP <-> tRNA containing s2U + C15811 + PPi + AMP | cytosol | 2.8.1.4 | rxy:Rxyl_1354 or yak:ACZ76_17435 | -
menaquinol:O2 oxidoreductase (H+-transporting) | O2 + 2 Menaquinol <-> 2 H2O + 2 mql7 | cytosol | 1.10.3.12 | pvo:PVOR_12300 or tvu:AB849_008545 or anx:ACH33_00660 or bths:CNY62_05965 | -
dTDPglucose 4-epimerase | dTDPglucose <-> dTDP-galactose | cytosol | 5.1.3.2 | yak:ACZ76_15385 or abz:ABZJ_00091 or yak:ACZ76_14290 or smeg:C770_GR4pD0843 | -
2-Methyl-3-oxopropanoate:NAD+ oxidoreductase (CoA-propanoylating) | 3-Oxo-2-methylpropanoate + NAD + CoA <-> NADH + CO2 + Propionyl-CoA | cytosol | 1.2.1.27 | yak:ACZ76_08330 | -
Purine-Nucleoside:Phosphate Ribosyltransferase | Purine + Ribose 1-phosphate -> Nebularine + Phosphate | cytosol | 2.4.2.1 | yak:ACZ76_12040 or apv:Apar_0977 | -
precorrin-6Y C5,15-methyltransferase (decarboxylating) | Cobalt-precorrin 6B + 2 S-Adenosyl-L-methionine <-> Cobalt-precorrin 8 + CO2 + 2 S-Adenosyl-homocysteine + H+ | cytosol | 2.1.1.132 | yak:ACZ76_01620 or yak:ACZ76_01615 | -
S-adenosyl-L-methionine:tRNA 5-methylaminomethyl-2-thiouridinemethyltransferase | tRNA containing 5-aminomethyl-2-thiouridine + S-Adenosyl-L-methionine <-> tRNA containing 5-methylaminomethyl-2-thiouridylate + S-Adenosyl-homocysteine + H+ | cytosol | 2.1.1.61 | yak:ACZ76_02730 | -
rxn03282 | 5beta-Cholestane-3alpha,7alpha,26-triol + NAD <-> 3alpha,7alpha-Dihydroxy-5beta-cholestan-26-al + NADH + H+ | cytosol | 1.1.1.1 | ncl:C5F47_08205 or reh:H16_B1699 or trb:HB776_05105 | -
Dihydrolipoamide Dehydrogenase | Dihydrolipoamide + NAD <-> Lipoamide + NADH + H+ | cytosol | 1.8.1.4 | yak:ACZ76_12605 or yak:ACZ76_09805 | -
PYRUVATEDECARB-RXN | Pyruvate + H+ + Lipoamide -> S-Acetyldihydrolipoamide + CO2 | cytosol | 1.2.4.1 | yak:ACZ76_12595 | -
3-Methyl-2-Oxobutanoate:Lipoamide Oxidoreductase(Decarboxylating And Acceptor-2-Methylpropanoylating) | H+ + 3-Methyl-2-oxobutanoate + Lipoamide -> S-(2-Methylpropionyl)-dihydrolipoamide + CO2 | cytosol | 1.2.4.4 | sta:STHERM_c19760 | -
2-oxoisovalerate dehydrogenase, putative / 3-methyl-2-oxobutanoate dehydrogenase, putative / branched-chain alpha-keto acid dehydrogenase E1 alpha subunit, putative | 2-Oxo-3-methylvalerate + H+ + Lipoamide <-> S-(2-Methylbutanoyl)-dihydrolipoamide + CO2 | cytosol | 1.2.4.4 | sta:STHERM_c19760 | -
(FeFe)-hydrogenase | 2 Reducedferredoxin + 2 H+ <-> 2 Oxidizedferredoxin + H2 | cytosol | 1.12.7.2, 1.12.99.- | emi:Emin_1130 or ppd:Ppro_2783 or atm:ANT_22050 | -
rxn41598_c | 12 Reduced-ferredoxins + 40 H2O + 40 ATP + N2 <-> 12 Oxidized-ferredoxins + 40 ADP + 40 Phosphate + 2 NH3 + 26 H+ + 3 H2 | cytosol | 1.18.6.2 | - | -
RXN-11281 | neryl cation <-> alpha-terpinyl cation + H2 | cytosol | - | - | -
RXN-11289 | Isopentenyldiphosphate + DMAPP + H2 <-> PPi + 4 H+ + neryl diphosphate | cytosol | - | - | -
RXN-11280 | neryl diphosphate + 3 H+ <-> neryl cation + PPi | cytosol | - | - | -
RXN-11287 | alpha-terpinyl cation <-> H+ + (-)-beta-Phellandrene | cytosol | - | - | -
Acylphosphatase | H2O + 1,3-Bisphospho-D-glycerate -> Phosphate + H+ + 3-Phosphoglycerate | cytosol | 3.6.1.7 | pecq:AD017_30410 or yak:ACZ76_16775 | -
4-amino-4-deoxy-alpha-L-arabinopyranosyl ditrans,octacis-undecaprenyl phosphate:KDO2-lipid A 4-amino-4-deoxy-alpha-L-arabinopyranosyltransferase | Undecaprenyl phosphate alpha-L-Ara4N + kdo2-lipid a <-> alpha-Kdo-(2->4)-alpha-Kdo-(2->6)-[4-P-L-Ara4N]-lipid A + (2Z,6Z,10Z,14Z,18Z,22Z,26Z,30Z,34E,38E)-3,7,11,15,19,23,27,31,35,39,43-undecamethyltetratetraconta-2,6,10,14,18,22,26,30,34,38,42-undecaen-1-yl phosphate | cytosol | 2.4.2.43 | ymo:HRD69_16400 | -
Undecaprenyl Phosphate-Alpha-L-Ara4N Transferase | Lipid IV(A) + Undecaprenyl phosphate alpha-L-Ara4N <-> Lipid IIA + (2Z,6Z,10Z,14Z,18Z,22Z,26Z,30Z,34E,38E)-3,7,11,15,19,23,27,31,35,39,43-undecamethyltetratetraconta-2,6,10,14,18,22,26,30,34,38,42-undecaen-1-yl phosphate | cytosol | 2.4.2.43 | ymo:HRD69_16400 | -
Undecaprenyl Phosphate-Alpha-L-Ara4N Transferase | kdo2-lipid iva + Undecaprenyl phosphate alpha-L-Ara4N <-> 4'-alpha-L-Ara4N-alpha-KDO-(2->4)-alpha-KDO-(2->6)-lipid IVA + (2Z,6Z,10Z,14Z,18Z,22Z,26Z,30Z,34E,38E)-3,7,11,15,19,23,27,31,35,39,43-undecamethyltetratetraconta-2,6,10,14,18,22,26,30,34,38,42-undecaen-1-yl phosphate | cytosol | 2.4.2.43 | ymo:HRD69_16400 | -
ATP:N-acetyl-D-glucosamine 1-phosphotransferase | ATP + N-Acetyl-beta-D-glucosamine <-> 2-acetamido-2-deoxy-1-O-phosphonato-alpha-D-glucopyranose + ADP + H+ | cytosol | 2.7.1.162 | ngl:RG1141_CH40130 or mbas:ALGA_0544 | -
4-(phosphonooxy)threonine:NAD oxidoreductase | NAD + 4-(Phosphonooxy)-threonine -> NADH + CO2 + 3-Amino-2-oxopropyl phosphate | cytosol | 1.1.1.262 | rhj:HZY79_12550 or yak:ACZ76_12295 | -
Udp Glucose Nad 6 Oxidoreductase | H2O + NAD + UDP-glucose -> NADH + 4 H+ + UDPglucuronate | cytosol | - | yak:ACZ76_11320 or ymo:HRD69_15030 | -
rxn03431 | NA 1986 + Pyrroloquinoline-quinone -> PQQH2 + 2-Propyn-1-al | cytosol | 1.1.2.8 | psee:FRP1_13300 | -
tRNA containing 5-carboxymethylaminomethyl-2-thiouridine:oxygenoxidoreductase | tRNA containing cnm5s2U + H2O + O2 <-> tRNA containing 5-aminomethyl-2-thiouridine + H2O2 + Glyoxalate | cytosol | 1.5.3.- | yak:ACZ76_02730 | -
2-dehydro-L-idonate:NADP+ 5-oxidoreductase | 2-Dehydro-D-galactonate + NADP <-> 2,5-diketo-D-gluconate + NADPH + H+ | cytosol | 1.1.1.274 | gln:F1C58_15560 or yak:ACZ76_06160 or oek:FFI11_003120 | -
N-acyl-L-homoserine-lactone lactonohydrolase | N-Acyl-L-homoserine lactone + H2O <-> N-Acyl-L-homoserine + H+ | cytosol | 3.1.1.81 | pig:EGT29_23595 | -
R05617_c | 37 1-4-Dihydroxy-2-naphthoate + 14 Farnesylfarnesylgeraniol <-> 27 CO2 + 14 PPi + 135 H+ + 47 2dmmq7 | cytosol | - | yak:ACZ76_09710 | -
glutathione-disulfide reductase | NADH + H+ + Oxidized glutathione <-> NAD + 2 GSH | cytosol | 1.8.1.7 | yak:ACZ76_08445 | -
Fadh2:Nad+ Oxidoreductase | NADH + FAD + H+ <-> NAD + FADH2 | cytosol | 1.5.1.37 | lpw:LpgJCM5343_16820 | -
Protein N6 Octanoyl Lysine Sulfur Sulfurtransferase | S-Adenosyl-L-methionine + 2 S + Protein N6-(octanoyl)lysine <-> L-Methionine + H+ + 5'-Deoxyadenosine + Protein N6-(lipoyl)lysine | cytosol | - | yak:ACZ76_14580 | -
Monocarboxylic acid amide amidohydrolase | Monocarboxylic acid amide + H2O <-> NH3 + Carboxylic acid | cytosol | 3.5.1.4 | lagg:B0E33_10030 | -
Udp-Glucose:1,2-Diacyl-3-O-(Alpha-D-Glucopyranosyl)-Sn-Glycerol (1->2) Glucosyltransferase | 1,2-Diacyl-3-O-(alpha-D-glucopyranosyl)-sn-glycerol + UDP-glucose <-> Glcalpha1->2Glcalpha1->3acyl2Gro + UDP | cytosol | 2.4.1.208 | ddh:Desde_0687 | -
Acetaldehyde oxime hydro-lyase | Aldoxime <-> R-CN + H2O | cytosol | 4.99.1.5 | noh:G5V57_16060 | -
GDP-mannose:D-Glc-beta-(1->4)-Glc-alpha-1-diphospho-ditrans,octacis-undecaprenol 3-alpha-mannosyltransferase | D-Glc-beta-(1->4)-Glc-alpha-1-diphospho-ditrans,octacis-undecaprenol + GDP-mannose <-> D-Man-alpha-(1->3)-D-Glc-beta-(1->4)-D-Glc-alpha-1-diphospho-ditrans,octacis-undecaprenol + GDP | cytosol | 2.4.1.252 | fes:HER31_17020 | -
Atp:L-Selenomethione S-Adenosyltransferase | H2O + ATP + Selenomethionine <-> Se-Adenosylselenomethionine + Phosphate + PPi + H+ | cytosol | 2.5.1.6 | yak:ACZ76_05245 | -
R05659 | 2-Inosose -> D-2,3-Diketo 4-deoxy-epi-inositol + H2O | cytosol | - | yak:ACZ76_08295 | -
L-Serine hydro-lyase (adding homocysteine) | L-Serine + Selenohomocysteine <-> H2O + Selenocystathionine | cytosol | 4.2.1.22 | yak:ACZ76_16225 | -
Selenocystathionine Lysteine-lyase (deaminating) | Selenocystathionine + H2O <-> Selenocysteine + NH3 + 2-Oxobutyrate | cytosol | 4.4.1.1 | yak:ACZ76_16220 | -
Glucose 6-Phosphate Dehydrogenase (G6P-A) | NADP + 6-O-phosphonato-alpha-D-glucopyranose <-> NADPH + H+ + 6-phospho-D-glucono-1-5-lactone | cytosol | 1.1.1.49 | ymo:HRD69_16545 | -
RNA transcription | 0.5 CTP + 0.5 UTP + 2 ATP + 0.5 GTP + H2O -> RNA transcription + 2 ADP + 2 Phosphate + PPi | cytosol | - | - | -
myristoyl-UDP-glucosyltransferase (monoglucosyl) | 1,2-Diacyl-sn-glycerol ditetradecanoyl + UDP-glucose <-> UDP + Monoglucosyl-1,2 dimyristoylglycerol | cytosol | - | - | -
Lipid composition | 0.005 Phosphatidylglycerophosphate ditetradecanoyl + 0.005 Phosphatidylglycerophosphate dihexadecanoyl + 0.005 Phosphatidylglycerol dioctadecanoyl + 0.005 Diglucosyl-1,2 dipalmitoylglycerol + 0.005 Diglucosyl-1,2 dimyristoylglycerol + 0.005 Monoglucosyl-1,2 dipalmitoylglycerol + 0.005 Monoglucosyl-1,2 dimyristoylglycerol -> Lipid | cytosol | - | - | -
myristoyl-UDP-glucosyltransferase (diglucosyl) | UDP-glucose + Monoglucosyl-1,2 dimyristoylglycerol <-> UDP + Diglucosyl-1,2 dimyristoylglycerol | cytosol | - | - | -
Sodium Pump | 2 K+ [extracellular] + 3 Na+ [extracellular] + H2O [extracellular] + ATP [cytosol] <-> 2 K+ [cytosol] + 3 Na+ [cytosol] + ADP [cytosol] + Phosphate [cytosol] + H+ [cytosol] | several | 3.6.3.9, 7.2.2.l | - | -
Hydrogen selenide:NADP+ oxidoreductase | 3 H2O + 3 NADPH + Selenide <-> 3 NADP + 10 H+ + Selenite | cytosol | 1.8.1.2 | - | -
DNA replication | dATP + 0.5 dCTP + TTP + 0.5 dGTP + 4 ATP + H2O -> DNA replication + 4 ADP + 4 Phosphate + PPi | cytosol | - | - | -
diacylglycerol kinase (n-C16:0) | 1,2-Diacyl-sn-glycerol dihexadecanoyl + ATP <-> ADP + 1,2-dihexadecanoyl-sn-glycerol 3-phosphate | cytosol | 2.7.1.107 | - | -
CDP-diacylglycerol synthetase (n-C16:0) | 1,2-dihexadecanoyl-sn-glycerol 3-phosphate + CTP <-> PPi + H+ + CDP-1,2-dihexadecanoylglycerol | cytosol | 2.7.7.41 | - | -
Phosphatidylglycerol synthase (n-C16:0) | CDP-1,2-dihexadecanoylglycerol + Glycerol-3-phosphate <-> CMP + Phosphatidylglycerophosphate dihexadecanoyl | cytosol | 2.7.8.5 | - | -
Phospholipase A1 (phosphatidate, n-C16:0) (periplasm) | H2O + 1,2-dihexadecanoyl-sn-glycerol 3-phosphate <-> H+ + Palmitate + 2-hexadecanoyl-sn-glycerol 3-phosphate | cytosol | 3.1.1.32 | - | -
Lysophospholipase L2 (2-acylglycerophosphotidate, n-C16:0) | 2-hexadecanoyl-sn-glycerol 3-phosphate + H2O <-> 2 H+ + Glycerol-3-phosphate + Palmitate | cytosol | 3.1.1.5 | - | -
Lysophospholipase L1 (2-acylglycerophosphotidate, n-C18:0) (periplasm) | 1-octadecanoyl-sn-glycerol 3-phosphate + H2O <-> ocdca + H+ + Glycerol-3-phosphate | cytosol | 3.1.1.5 | - | -
glycerol-3-phosphate acyltransferase (C14:0) | Glycerol-3-phosphate + Myristoyl-ACP <-> ACP + 1-tetradecanoyl-sn-glycerol 3-phosphate | cytosol | 2.3.1.15 | - | -
1-tetradecanoyl-sn-glycerol 3-phosphate O-acyltransferase (n-C14:0) | 1-tetradecanoyl-sn-glycerol 3-phosphate + H+ + Myristoyl-ACP <-> 1,2-ditetradecanoyl-sn-glycerol 3-phosphate + ACP | cytosol | 2.3.1.51 | - | -
CDP-diacylglycerol synthetase (n-C14:0) | CTP + 1,2-ditetradecanoyl-sn-glycerol 3-phosphate <-> CDP-1,2-ditetradecanoylglycerol + PPi + H+ | cytosol | 2.7.7.41 | - | -
Phosphatidylglycerol synthase (n-C14:0) | Glycerol-3-phosphate + CDP-1,2-ditetradecanoylglycerol <-> CMP + Phosphatidylglycerophosphate ditetradecanoyl | cytosol | 2.7.8.5 | - | -
diacylglycerol kinase (n-C14:0) | ATP + 1,2-Diacyl-sn-glycerol ditetradecanoyl <-> ADP + 1,2-ditetradecanoyl-sn-glycerol 3-phosphate | cytosol | 2.7.1.107 | - | -
Phospholipase A2 (phosphatidate, n-C18:0) (periplasm) | H2O + 1,2-dioctadecanoyl-sn-glycerol 3-phosphate <-> 2 H+ + ocdca + 1-octadecanoyl-sn-glycerol 3-phosphate | cytosol | 3.1.1.4 | - | -
alcohol dehydrogenase [NAD(P)+] | Fenchyl alcohol + NAD + H+ <-> NADH + (R)-(+)-Citronellal | cytosol | 1.1.1.71 | - | -
Aldehyde Dehydrogenase [Nad(P)+] | (R)-(+)-Citronellal + H2O + NADP <-> Decanoate + NADPH | cytosol | 1.2.1.5 | - | -
palmitoyl-UDP-glucosyltransferase (monoglucosyl) | UDP-glucose + 1,2-Diacyl-sn-glycerol dihexadecanoyl <-> UDP + Monoglucosyl-1,2 dipalmitoylglycerol | cytosol | - | - | -
palmitoyl-UDP-glucosyltransferase (diglucosyl) | UDP-glucose + Monoglucosyl-1,2 dipalmitoylglycerol <-> UDP + Diglucosyl-1,2 dipalmitoylglycerol | cytosol | - | - | -
Peptidoglycan synthesis | Undecaprenyl-diphospho-N-acetylmuramoyl-(N-acetylglucosamine)-L-alanyl-gamma-D-glutamyl-L-lysyl-D-alanyl-D-alanine + Undecaprenyl-diphospho-N-acetylmuramoyl--N-acetylglucosamine-L-ala-D-glu-meso-2-6-diaminopimeloyl-D-ala-D-ala + 4 ATP + H2O -> generic peptidoglycan (mass) + Bactoprenyl diphosphate + 0.5 D-Alanine + 4 ADP + 4 Phosphate | cytosol | - | - | -
Gram positive cell wall biosynthesis | 0.05 Teichoic acid + 1.5 generic peptidoglycan (mass) -> Cell Wall polymer | cytosol | - | - | -
Teichoic acid biosynthesis | N-Acetyl-beta-D-mannosaminyl-1,4-N-acetyl-D- glucosaminyldiphosphoundecaprenol + CDPglycerol -> CMP + Teichoic acid | cytosol | - | - | -
Fatty acid oxidation (n-C16:0) | 7 NADH + PPi + AMP + 8 Acetyl-CoA + 8 H+ + 7 FADH2 -> 7 H2O + ATP + 7 NAD + 8 CoA + 7 FAD + Palmitate | cytosol | - | - | -
Fatty acid oxidation (octadecanoate) | 8 NADH + PPi + AMP + 9 Acetyl-CoA + 9 H+ + 8 FADH2 -> 8 H2O + ATP + 8 NAD + 9 CoA + 8 FAD + ocdca | cytosol | - | - | -
Reduced-Riboflavin:Nad+ Oxidoreductase | NADH + 2 H+ + Riboflavin <-> Reduced riboflavin + NAD | cytosol | 1.5.1.30, 1.5.1.41 | yak:ACZ76_10560 or lpw:LpgJCM5343_16820 | -
reduced-riboflavin:NADP+ oxidoreductase | Reduced riboflavin + NADP <-> NADPH + 2 H+ + Riboflavin | cytosol | 1.5.1.30, 1.5.1.41 | yak:ACZ76_10560 | -
Cofactor Pool | 0.005 Mn2+ + 0.005 Ca2+ + 0.005 BIOT + 0.005 PAN + 0.005 Pyridoxol + 0.005 Folate + 0.005 Nicotinamide + 0.005 ABEE + 0.005 Riboflavin + 0.005 Thiamin + 0.005 Co2+ + 0.005 Mg + 0.005 Na+ + 0.005 Fe2+ + 0.005 K+ + 0.005 Cl- + 0.005 Acetyl-CoA + 0.0005 CoA + 0.0005 FAD + 0.005 NAD + 0.005 NADH + 0.005 NADP + 0.005 NADPH + 0.005 ATP + 0.005 ADP + 0.5 Phosphate + 0.005 PPi + 0.005 GTP + 0.005 GDP -> Cofactor Pool | cytosol | - | - | -
biotin carboxylase | Holo-[carboxylase] + ATP + H2CO3 <-> Carboxybiotin-carboxyl-carrier protein + ADP + Phosphate + H+ | cytosol | 6.3.4.14 | yak:ACZ76_06930 | -
Acetyl-Coa Carboxylase (Biotin-Dependent) | Acetyl-CoA + Carboxybiotin-carboxyl-carrier protein <-> Malonyl-CoA + Holo-[carboxylase] | cytosol | 6.4.1.2 | yak:ACZ76_04570 or yak:ACZ76_02645 | -
B-Ketoacyl Synthetase (Palmitate, N-C16:0) | 14 NADPH + Acetyl-CoA + 20 H+ + 7 Malonyl-CoA -> 6 H2O + 14 NADP + 8 CoA + 7 CO2 + Palmitate | cytosol | - | - | -
B-Ketoacyl Synthetase (Octadecanoate) | 16 NADPH + Acetyl-CoA + 23 H+ + 8 Malonyl-CoA -> 7 H2O + 16 NADP + 9 CoA + 8 CO2 + ocdca | cytosol | - | - | -
Cytochrome C Oxidase | O2 + 4 H+ + 4 Cytochrome c2+ <-> 2 H2O + 4 Cytochrome c3+ | cytosol | 1.7.2.1, 1.9.3.1 | hhy:Halhy_4875 | -
Nitrite:(acceptor) oxidoreductase | H2O + Nitrite + 2 Cytochrome c3+ <-> Nitrate + 3 H+ + 2 Cytochrome c2+ | cytosol | 1.7.99.4 | yak:ACZ76_03345 or tig:THII_1778 | -
cardiolipin synthase (periplasmic, n-C18:0) | 2 Phosphatidylglycerol dioctadecanoyl <-> cardiolipin tetraoctadecanoyl + Glycerol | cytosol | - | - | -
cardiolipin hydrolase (periplasm, n-C18:0) | cardiolipin tetraoctadecanoyl + H2O <-> 1,2-dioctadecanoyl-sn-glycerol 3-phosphate + Phosphatidylglycerol dioctadecanoyl | cytosol | - | - | -